Glutamate metabolism in Alloactinosynnema album CPCC 201030
Subsystem of EMBL GEMs Alloactinosynnema album CPCC 201030, a genome-scale metabolic model of Alloactinosynnema album CPCC 201030. It holds 4 reactions and 5 genes.
The model file names no subsystems; reactions are grouped by the subsystem or pathway that their identifiers have in BiGG, VMH, KEGG or MetaCyc, so a group may be only a fragment of its pathway.

1. Glutaminase, EC 6.3.5.5
   L-Glutamine + H2O => L-Glutamate + Ammonium  (cytosol)
   Genes: WP_091382205.1

2. Glutamate dehydrogenase  NAD, EC 1.4.1.4
   L-Glutamate + H2O + NAD+ => 2-Oxoglutarate + H+ + NADH + Ammonium  (cytosol)
   Genes: WP_091372747.1

3. Glutamate synthase (NADPH), EC 1.4.1.13
   2-Oxoglutarate + L-Glutamine + H+ + NADPH => 2 L-Glutamate + NADP+  (cytosol)
   Genes: WP_091374892.1 and WP_091374895.1

4. Glutaminase, EC 6.3.5.5
   L-Glutamine + H2O => L-Glutamate + Ammonium  (periplasm)
   Genes: WP_091381404.1